Organism: Zea mays NC358
Source: MaizeGDB_E2P2_NC358 E2P2 pathway table (computationally predicted pathway/genome database)

Steps:
1. aldehydo-D-galacturonate <=> D-galactopyranuronate (spontaneous)
2. D-galactopyranuronate + ATP => H+ + α-D-galacturonate 1-phosphate + ADP (EC 2.7.1.44)
   enzyme: galacturonokinase, encoded by Zm00037ab071390
3. H+ + α-D-galacturonate 1-phosphate + UTP => UDP-α-D-galacturonate + diphosphate
   no enzyme is linked to this step in the database

Genes (1): Zm00037ab071390

The pathway described above is: UDP-α-D-galacturonate biosynthesis II (from D-galacturonate)

Identifier: PWY-4
Synonyms: UDP-D-galacturonate biosynthesis (salvage pathway)
Pathway class: UDP-sugar Biosynthesis
Linked pathways: UDP-α-D-galacturonate -> homogalacturonan biosynthesis
Evidence in the reference record: experimental
References: PMID 14479162, 13752745, 14479161

Summary (from the reference record of this pathway):
General Information: Galacturonate (GalA) is a major sugar residue of plant pectic polysaccharides and a minor component of some plant arabinogalactan proteins (Darvill et al., 1980; Yates et al., 1996). GalA is also found in various cell-surface polysaccharides of different Gram negative bacteria (for review see [PMID 15563616]). The existence of GalA is not restricted to Gram-negative bacteria being present in the capsular polysaccharide of the Gram-positive human pathogen type-I Streptococcus pneumoniae, as well as in certain polysaccharides of the Cyanobacterium spp.. The synthesis of GalA-containing polymers requires UDP-α-D-galacturonate (UDP-GalA). The formation of UDP-D-GalA occurs via two routes: a) a salvage pathway leading to the formation of UDP-D-GalA from free galacturonate (this pathway), and b) a de novo synthesis route involving the epimerisation of UDP-D-glucuronate by a UDP-D-glucuronate 4-epimerase (UDP-α-D-galacturonate biosynthesis I (from UDP-D-glucuronate)). In plants, the primary role of the sugar salvage pathways is presumed to be in the recycling of sugars derived from the turnover of macromolecules such as polysaccharides, galactolipids and proteoglycans, which have sugar components. Key Notes on the Enzymes: The galacturonokinase and UDP-D-galacturonate pyrophosphorylase activities characterizing this pathway have been found in plants from extracts of Phaseolus aureus; unfortunately, further enzymatic characterization is not available at this time.
